Organism: Helianthus annuus
Source: MapMan bin assignment (PLAZA 5.0)

Genes assigned to this bin (1):
- HanXRQChr07g0197501

MapMan bin: Cell cycle organisation > DNA replication > preinitiation > origin recognition complex > component ORC1
Identifier: 13.2.1.1.1
Parent bin: Cell cycle organisation > DNA replication > preinitiation > origin recognition complex
